L-valine biosynthesis in Candidatus Accumulibacter phosphatis

Class: Amino-acid biosynthesis. Proteins placed by automatic annotation (unreviewed entries).

Sub-pathway: L-valine from pyruvate
Step 1 of 4: acetolactate synthase (EC 2.2.1.6). Genes: ACCUM_2862 (A0A5S4EQF5), ACCUM_2863 (A0A5S4EQJ8), ACCUM_2134 (A0A5S4ERS2), ACCUM_2135 (A0A5S4ERT0)
  2 pyruvate + H(+) = (2S)-2-acetolactate + CO2 [RHEA:25249]
Step 2 of 4: ketol-acid reductoisomerase (NADP(+)) (EC 1.1.1.86); ketol-acid reductoisomerase [NAD(P)(+)] (EC 1.1.1.383). Genes: ilvC (ACCUM_2136, A0A5S4ERW4)
  (2R)-2,3-dihydroxy-3-methylbutanoate + NADP(+) = (2S)-2-acetolactate + NADPH + H(+) [RHEA:22068]
  (2R,3R)-2,3-dihydroxy-3-methylpentanoate + NADP(+) = (S)-2-ethyl-2-hydroxy-3-oxobutanoate + NADPH + H(+) [RHEA:13493]
Step 3 of 4: dihydroxy-acid dehydratase (EC 4.2.1.9). Genes: ilvD (ACCUM_0682, A0A5S4FD43)
  (2R)-2,3-dihydroxy-3-methylbutanoate = 3-methyl-2-oxobutanoate + H2O [RHEA:24809]
  (2R,3R)-2,3-dihydroxy-3-methylpentanoate = (S)-3-methyl-2-oxopentanoate + H2O [RHEA:27694]
Step 4 of 4: branched-chain-amino-acid transaminase (EC 2.6.1.42). Genes: ilvE (ACCUM_0448, A0A5S4EKM7)
  L-leucine + 2-oxoglutarate = 4-methyl-2-oxopentanoate + L-glutamate [RHEA:18321]
  L-isoleucine + 2-oxoglutarate = (S)-3-methyl-2-oxopentanoate + L-glutamate [RHEA:24801]
  L-valine + 2-oxoglutarate = 3-methyl-2-oxobutanoate + L-glutamate [RHEA:24813]
